EMBL GEMs Algibacter lectus DSM 15365: Murein Recycling
Organism: Algibacter lectus DSM 15365
29 reactions and 15 genes.
The model file names no subsystems; reactions are grouped by the subsystem or pathway that their identifiers have in BiGG, VMH, KEGG or MetaCyc, so a group may be only a fragment of its pathway.

1. D-alanine-D-alanine dipeptidase (ALAALAD), EC 3.4.13.22
   D-Alanyl-D-alanine + H2O -> 2 D-Alanine  (cytosol)
   Genes: DFQ06_RS15210 [WP_083415805_1]

2. L-alanyl-gamma-glutamate epimerase (ALAGLUE), EC 5.1.1.20
   L-alanine-D-glutamate <-> L-alanine-L-glutamate  (cytosol)
   Genes: WP_042502294.1

3. L-alanyl-gamma-L-glutamate peptidase (LALGP), EC 3.4.13.18
   L-alanine-L-glutamate + H2O -> L-Alanine + L-Glutamate  (cytosol)
   Genes: WP_074937800.1

4. Murein D,D-endopeptidase (murein4px4px4p) (periplasm) (MDDEP4pp)
   H2O + Three disacharide linked murein units (tetrapeptide crosslinked tetrapeptide (A2pm->D-ala) & tetrapeptide corsslinked tetrapeptide (A2pm->D-ala)) (middle of chain) -> Three disacharide linked murein units (tetrapeptide crosslinked tetrapeptide (A2pm->D-ala), one uncrosslinked tetrapaptide) (middle of chain)  (periplasm)

5. Murein lytic transglycosylase (murein4px4p4p) (periplasm) (MLTGY4pp)
   Three disacharide linked murein units (tetrapeptide crosslinked tetrapeptide (A2pm->D-ala), one uncrosslinked tetrapaptide) (middle of chain) -> N-Acetyl-D-glucosamine(anhydrous)N-Acetylmuramyl-tetrapeptide + Two disacharide linked murein units, tetrapeptide corsslinked tetrapeptide (A2pm->D-ala) (middle of chain)  (periplasm)
   Genes: WP_042504152.1

6. N-Acetyl-D-glucosamine(anhydrous)N-Acetylmuramyl-tetrapeptide amidase (periplasm) (AGM4PApp)
   N-Acetyl-D-glucosamine(anhydrous)N-Acetylmuramyl-tetrapeptide + H2O -> L-alanine-D-glutamate-meso-2,6-diaminoheptanedioate-D-alanine + N-Acetyl-D-glucosamine(anhydrous)N-Acetylmuramic acid  (periplasm)
   Genes: DFQ06_RS02190 [WP_042506470_1]

7. Tetrapeptide (LalaDgluMdapDala) transport via ABC system (periplasm) (4PEPTabcpp)
   ATP [cytosol] + H2O [cytosol] + L-alanine-D-glutamate-meso-2,6-diaminoheptanedioate-D-alanine [periplasm] -> L-alanine-D-glutamate-meso-2,6-diaminoheptanedioate-D-alanine [cytosol] + ADP [cytosol] + H+ [cytosol] + Phosphate [cytosol]

8. Tetrapeptide L,D-carboxypeptidase (4PCP)
   L-alanine-D-glutamate-meso-2,6-diaminoheptanedioate-D-alanine + H2O -> L-alanine-D-glutamate-meso-2,6-diaminoheptanedioate + D-Alanine  (cytosol)
   Genes: WP_083415751.1

9. UDP-N-acetylmuramate:L-alanyl-gamma-D-glutamyl-meso-diaminopimelate ligase (UM3PL)
   L-alanine-D-glutamate-meso-2,6-diaminoheptanedioate + ATP + UDP-N-acetylmuramate -> ADP + H+ + Phosphate + UDP-N-acetylmuramoyl-L-alanyl-D-gamma-glutamyl-meso-2,6-diaminopimelate  (cytosol)
   Genes: DFQ06_RS17330 [WP_074938946_1]

10. UDP-N-acetylmuramate:L-alanyl-gamma-D-glutamyl-meso-diaminopimelate-D-alanine ligase (UM4PL)
   L-alanine-D-glutamate-meso-2,6-diaminoheptanedioate-D-alanine + ATP + UDP-N-acetylmuramate -> ADP + H+ + Phosphate + UDP-N-acetylmuramoyl-L-alanyl-D-gamma-glutamyl-meso-2,6-diaminopimelate-D-alanine  (cytosol)
   Genes: DFQ06_RS17330 [WP_074938946_1]

11. UDP-N-acetylmuramoyl-L-alanyl-D-gamma-glutamyl-meso-2,6-diaminopimelate-D-alanine L,D-carboxypeptidase (UM4PCP)
   H2O + UDP-N-acetylmuramoyl-L-alanyl-D-gamma-glutamyl-meso-2,6-diaminopimelate-D-alanine -> D-Alanine + UDP-N-acetylmuramoyl-L-alanyl-D-gamma-glutamyl-meso-2,6-diaminopimelate  (cytosol)
   Genes: WP_083415751.1

12. GlcNAc-anhMurNAc transport in via proton symport (periplasm) (AGMt2pp)
   N-Acetyl-D-glucosamine(anhydrous)N-Acetylmuramic acid [periplasm] + H+ [periplasm] -> N-Acetyl-D-glucosamine(anhydrous)N-Acetylmuramic acid [cytosol] + H+ [cytosol]

13. N-Acetyl-D-glucosamine(anhydrous)N-Acetylmuramyl beta -1,4-N-acetylglucosaminidase (AGMH)
   N-Acetyl-D-glucosamine(anhydrous)N-Acetylmuramic acid + H2O -> N-Acetyl-D-glucosamine + 1,6-anhydrous-N-Acetylmuramate  (cytosol)
   Genes: WP_074936125.1

14. N-acetylglucosamine kinase (ACGAMK), EC 2.7.1.59
   N-Acetyl-D-glucosamine + ATP -> N-Acetyl-D-glucosamine 6-phosphate + ADP + H+  (cytosol)

15. 1,6-anhydrous-N-Acetylmuramate kinase (ANHMK)
   1,6-anhydrous-N-Acetylmuramate + ATP + H2O -> N-acetylmuramate 6-phosphate + ADP + H+  (cytosol)
   Genes: DFQ06_RS18000 [WP_042505155_1]

16. GlcNAc-anhMurNAc tetrapeptide transport in via proton symport (periplasm) (AGM4Pt2pp)
   N-Acetyl-D-glucosamine(anhydrous)N-Acetylmuramyl-tetrapeptide [periplasm] + H+ [periplasm] -> N-Acetyl-D-glucosamine(anhydrous)N-Acetylmuramyl-tetrapeptide [cytosol] + H+ [cytosol]

17. N-Acetyl-D-glucosamine(anhydrous)N-Acetylmuramyl-tetrapeptide L,D-carboxypeptidase (AGM4PCP)
   N-Acetyl-D-glucosamine(anhydrous)N-Acetylmuramyl-tetrapeptide + H2O -> D-Alanine + N-Acetyl-D-glucosamine(anhydrous)N-Acetylmuramyl-tripeptide  (cytosol)
   Genes: WP_083415751.1

18. N-Acetyl-D-glucosamine(anhydrous)N-Acetylmuramyl-tripeptide beta -1,4-N-acetylglucosaminidase (AGM3PH)
   N-Acetyl-D-glucosamine(anhydrous)N-Acetylmuramyl-tripeptide + H2O -> N-Acetyl-D-glucosamine + 1,6-anhydrous-N-Acetylmuramyl-tripeptide  (cytosol)
   Genes: WP_074936125.1

19. Anhydrous-N-Acetylmuramyl-tripeptide amidase (AM3PA)
   1,6-anhydrous-N-Acetylmuramyl-tripeptide + H2O -> L-alanine-D-glutamate-meso-2,6-diaminoheptanedioate + 1,6-anhydrous-N-Acetylmuramate  (cytosol)

20. N-Acetyl-D-glucosamine(anhydrous)N-Acetylmuramyl-tetrapeptide beta -1,4-N-acetylglucosaminidase (AGM4PH)
   N-Acetyl-D-glucosamine(anhydrous)N-Acetylmuramyl-tetrapeptide + H2O -> N-Acetyl-D-glucosamine + 1,6-anhydrous-N-Acetylmuramyl-tetrapeptide  (cytosol)
   Genes: WP_074936125.1

21. Anhydrous-N-Acetylmuramyl-tetrapeptide L,D-carboxypeptidase (AM4PCP)
   1,6-anhydrous-N-Acetylmuramyl-tetrapeptide + H2O -> D-Alanine + 1,6-anhydrous-N-Acetylmuramyl-tripeptide  (cytosol)
   Genes: WP_083415751.1

22. Murein D,D-endopeptidase (murein4px4p) (periplasm) (MDDEP1pp)
   H2O + Two disacharide linked murein units, tetrapeptide corsslinked tetrapeptide (A2pm->D-ala) (middle of chain) -> Two linked disacharide tetrapeptide murein units (uncrosslinked, middle of chain)  (periplasm)

23. Murein lytic transglycosylase (murein4p4p) (periplasm) (MLTGY1pp)
   Two linked disacharide tetrapeptide murein units (uncrosslinked, middle of chain) -> 2 N-Acetyl-D-glucosamine(anhydrous)N-Acetylmuramyl-tetrapeptide  (periplasm)
   Genes: WP_042504152.1

24. Murein L,D-endopeptidase (murein3px3p) (periplasm) (MLDEP1pp)
   H2O + Two disacharide linked murein units, tripeptide crosslinked tripeptide (A2pm->A2pm) (middle of chain) -> Two linked disacharide tripeptide murein units (uncrosslinked, middle of chain)  (periplasm)
   Genes: DFQ06_RS08605 [WP_042496732_1] or DFQ06_RS11120 [WP_042504087_1] or WP_074935968.1 or DFQ06_RS10895 [WP_074936542_1] or WP_074939086.1 or sppA [WP_074939344_1]

25. Murein lytic transglycosylase (murein3p3p) (periplasm) (MLTGY3pp)
   Two linked disacharide tripeptide murein units (uncrosslinked, middle of chain) -> 2 N-Acetyl-D-glucosamine(anhydrous)N-Acetylmuramyl-tripeptide  (periplasm)
   Genes: WP_042504152.1

26. N-Acetyl-D-glucosamine(anhydrous)N-Acetylmuramyl-tripeptide amidase (periplasm) (AGM3PApp)
   N-Acetyl-D-glucosamine(anhydrous)N-Acetylmuramyl-tripeptide + H2O -> L-alanine-D-glutamate-meso-2,6-diaminoheptanedioate + N-Acetyl-D-glucosamine(anhydrous)N-Acetylmuramic acid  (periplasm)
   Genes: DFQ06_RS02190 [WP_042506470_1]

27. Tripeptide (LalaDgluMdap) transport via ABC system (periplasm) (3PEPTabcpp)
   ATP [cytosol] + H2O [cytosol] + L-alanine-D-glutamate-meso-2,6-diaminoheptanedioate [periplasm] -> L-alanine-D-glutamate-meso-2,6-diaminoheptanedioate [cytosol] + ADP [cytosol] + H+ [cytosol] + Phosphate [cytosol]

28. Murein L,D-endopeptidase (murein5px3p) (periplasm) (MLDEP2pp)
   H2O + Two disacharide linked murein units, pentapeptide corsslinked tripeptide (A2pm->A2pm) (middle of chain) -> Two linked disacharide pentapeptide and tripeptide murein units (uncrosslinked, middle of chain)  (periplasm)
   Genes: DFQ06_RS08605 [WP_042496732_1] or DFQ06_RS11120 [WP_042504087_1] or WP_074935968.1 or DFQ06_RS10895 [WP_074936542_1] or WP_074939086.1 or sppA [WP_074939344_1]

29. Murein lytic transglycosylase (murein4p3p) (periplasm) (MLTGY2pp)
   Two linked disacharide tetrapeptide and tripeptide murein units (uncrosslinked, middle of chain) -> N-Acetyl-D-glucosamine(anhydrous)N-Acetylmuramyl-tripeptide + N-Acetyl-D-glucosamine(anhydrous)N-Acetylmuramyl-tetrapeptide  (periplasm)
   Genes: WP_042504152.1